MapMan bin: Amino acid metabolism > biosynthesis > shikimate family > phenylalanine and tyrosine > Tyr-insensitive prephenate dehydrogenase
Species: Galdieria sulphuraria
Database: MapMan bin assignment (Mercator4 X4, Ensembl Plants 39)
Identifier: 4.1.5.2.2
Parent bin: Amino acid metabolism > biosynthesis > shikimate family > phenylalanine and tyrosine

Genes assigned to this bin (1):
- Gasu_01630 (prephenate dehydrogenase family protein)
